MapMan bin: Vesicle trafficking > endocytic trafficking > endocytic recycling
Species: Arabidopsis thaliana
Database: MapMan bin assignment (PLAZA 5.0)
Identifier: 22.4.4
Parent bin: Vesicle trafficking > endocytic trafficking
Child terms with annotated genes: Vesicle trafficking > endocytic trafficking > endocytic recycling > regulatory protein (EHD) (2)

Vesicle trafficking > endocytic trafficking > endocytic recycling > regulatory protein (EHD) (2):
- EHD1 (EPS15 homology domain 1)
- EHD2 (EPS15 homology domain 2)
